Exchange and demand reactions in Stutzerimonas nosocomialis
Subsystem of 1056496.3 (emmamglass/ProbioticsAndWomensHealth), a genome-scale metabolic model of Stutzerimonas nosocomialis. It holds 45 reactions.

Boundary reactions, extracellular, both ways: Thiamin; Na+; PAN; Riboflavin; L-Histidine; Ca2+; Mn2+; Folate; Co2+; Mg; K+; Malonate; Nitrite; Phosphate; Fe2+; L-Tryptophan; BIOT; L-Tyrosine; Cl-; Nitrate; L-Phenylalanine; L-Methionine; L-Leucine; H+; H2O; L-Alanine; L-Arginine; L-Asparagine; L-Aspartate; L-Cysteine; L-Glutamine; L-Glutamate; Glycine; L-Isoleucine; L-Lysine; L-Proline; L-Serine; L-Threonine; L-Valine; D-Glucose; Tetrathionate; Fe(III)dicitrate; Adenosine; Ubiquinol-8.

Boundary reactions, cytosol, leaves the system: Biomass.